UMP biosynthesis via salvage pathway in Rhizoctonia solani AG-1 IB

Class: Pyrimidine metabolism. Proteins placed by automatic annotation (unreviewed entries).

Sub-pathway: UMP from uridine
Step 1 of 1: uridine/cytidine kinase (EC 2.7.1.48). Genes: RSOLAG1IB_01546 (A0A0B7FF65)
  cytidine + ATP = CMP + ADP + H(+) [RHEA:24674]
  uridine + ATP = UMP + ADP + H(+) [RHEA:16825]
